Organism: Aquilegia oxysepala
Source: MapMan bin assignment (PLAZA 5.0)

Genes assigned to this bin (1):
- Aqoxy3G02240

MapMan bin: Protein modification > acetylation > N-terminal acetylase (NAA60)
Identifier: 18.2.7
Parent bin: Protein modification > acetylation
